CRISPR-Cas system in Zhaonella formicivorans K32

Genome GCF_004353525.1 (Clostridia); 9 of 46 orthologous groups present.

- Cas3, CRISPR-Cas type I system-associated endonuclease/helicase Cas3 (COG1203): EYS13_RS02660 (WP_227765678.1, 732 aa), EYS13_RS08305 (WP_227761727.1, 783 aa)
- Cas2, CRISPR/Cas system-associated endoribonuclease Cas2 (COG1343): EYS13_RS02690 (WP_227765689.1, 96 aa), EYS13_RS08290 (WP_227761723.1, 87 aa)
- Cas4, CRISPR/Cas system-associated exonuclease Cas4, RecB family (COG1468): EYS13_RS02680 (WP_227765685.1, 225 aa), EYS13_RS08300 (WP_227761725.1, 168 aa)
- Cas1, CRISPR-Cas system-associated integrase Cas1 (COG1518): EYS13_RS02685 (WP_227765687.1, 343 aa), EYS13_RS08295 (WP_227761724.1, 330 aa)
- Cas6, CRISPR/Cas system endoribonuclease Cas6, RAMP superfamily (COG1583): EYS13_RS08325 (WP_227761731.1, 249 aa)
- Cas5, CRISPR/Cas system-associated protein Cas5, RAMP superfamily (COG1688): EYS13_RS02665 (WP_227765680.1, 222 aa), EYS13_RS08310 (WP_227761728.1, 251 aa)
- Cas7, CRISPR-Cas system type I effector complex subunit Cas7,  RAMP superfamily (COG3649): EYS13_RS02675 (WP_227765683.1, 290 aa), EYS13_RS08315 (WP_227761729.1, 350 aa)
- Cas8b1, CRISPR-Cas system type I-B effector complex large subunit Cas8b1 (COG5938): EYS13_RS08320 (WP_227761730.1, 699 aa)
- Cas8c, CRISPR-Cas system type I-C effector complex large subunit Cas8c (COG5941): EYS13_RS02670 (WP_227765681.1, 597 aa)
Not found in this genome: Csm5 (COG1332), Cmr4 (COG1336), Csm3 (COG1337), Cas10 (COG1353), Cmr1 (COG1367), Csm2 (COG1421), Csx1 (COG1517), Csm4 (COG1567), Cmr6 (COG1604), Cmr3 (COG1769), Cas7 (COG1857), Cas3 (COG2254), Cmr5 (COG3337), Csa3 (COG3415), Cas9 (COG3513), Csm6 (COG4006), Cas4 (COG4343), Cas6a (COG5551), Cas10d (COG5930), Cas12a (COG5931), Cas3f (COG5932), Cas5f (COG5933), Cas6e (COG5934), Cas6f (COG5935), Cas7f (COG5936), Cas8a4 (COG5937), Cas8b2 (COG5939), Cas8b3 (COG5940), Cas8e (COG5942), Cas8f (COG5943), Cas8g1 (COG5944), Csb1gr7 (COG5945), Csb5gr5 (COG5946), Csc1gr5 (COG5947), Csc2gr7 (COG5948), Cse2gr11 (COG5949), Csx10gr5 (COG5950)
